MapMan bin: Coenzyme metabolism > iron-sulfur cluster assembly machinery > mitochondrial ISC system > export machinery > sulfhydryl oxidase (ERV1)
Species: Lotus japonicus
Database: MapMan bin assignment (PLAZA 5.0)
Identifier: 7.11.2.3.2
Parent bin: Coenzyme metabolism > iron-sulfur cluster assembly machinery > mitochondrial ISC system > export machinery

Genes assigned to this bin (2):
- Lj4g0000264
- Lj3g0017538
